One subsystem of EMBL GEMs Hydrogenibacillus schlegelii MA 48, a genome-scale metabolic model of Hydrogenibacillus schlegelii MA 48: 11 reactions and 1 gene.
The model file names no subsystems; reactions are grouped by the subsystem or pathway that their identifiers have in BiGG, VMH, KEGG or MetaCyc, so a group may be only a fragment of its pathway.

- Two linked disacharide tetrapeptide murein units (uncrosslinked, middle of chain) → 2 N-Acetyl-D-glucosamine(anhydrous)N-Acetylmuramyl-tetrapeptide in the periplasm. Murein lytic transglycosylase (murein4p4p) (periplasm), encoded by WP_066203534.1.
- N-Acetyl-D-glucosamine(anhydrous)N-Acetylmuramyl-tetrapeptide + H2O → D-Alanine + N-Acetyl-D-glucosamine(anhydrous)N-Acetylmuramyl-tripeptide in the periplasm. N-Acetyl-D-glucosamine(anhydrous)N-Acetylmuramyl-tetrapeptide L,D-carboxypeptidase (periplasmic), no gene assigned.
- N-Acetyl-D-glucosamine(anhydrous)N-Acetylmuramyl-tripeptide + H2O → L-alanine-D-glutamate-meso-2,6-diaminoheptanedioate + N-Acetyl-D-glucosamine(anhydrous)N-Acetylmuramic acid in the periplasm. N-Acetyl-D-glucosamine(anhydrous)N-Acetylmuramyl-tripeptide amidase (periplasm), no gene assigned.
- N-Acetyl-D-glucosamine(anhydrous)N-Acetylmuramic acid [periplasm] + H+ [periplasm] → N-Acetyl-D-glucosamine(anhydrous)N-Acetylmuramic acid [cytosol] + H+ [cytosol]. GlcNAc-anhMurNAc transport in via proton symport (periplasm), no gene assigned.
- N-Acetyl-D-glucosamine(anhydrous)N-Acetylmuramic acid + H2O → N-Acetyl-D-glucosamine + 1,6-anhydrous-N-Acetylmuramate in the cytosol. N-Acetyl-D-glucosamine(anhydrous)N-Acetylmuramyl beta -1,4-N-acetylglucosaminidase, no gene assigned.
- N-Acetyl-D-glucosamine + ATP → N-Acetyl-D-glucosamine 6-phosphate + ADP + H+ in the cytosol. N-acetylglucosamine kinase (EC 2.7.1.59), no gene assigned.
- 1,6-anhydrous-N-Acetylmuramate + ATP + H2O → N-acetylmuramate 6-phosphate + ADP + H+ in the cytosol. 1,6-anhydrous-N-Acetylmuramate kinase, no gene assigned.
- N-Acetyl-D-glucosamine(anhydrous)N-Acetylmuramyl-tripeptide [periplasm] + H+ [periplasm] → N-Acetyl-D-glucosamine(anhydrous)N-Acetylmuramyl-tripeptide [cytosol] + H+ [cytosol]. GlcNAc-anhMurNAc tripeptide transport in via proton symport (periplasm), no gene assigned.
- N-Acetyl-D-glucosamine(anhydrous)N-Acetylmuramyl-tripeptide + H2O → N-Acetyl-D-glucosamine + 1,6-anhydrous-N-Acetylmuramyl-tripeptide in the cytosol. N-Acetyl-D-glucosamine(anhydrous)N-Acetylmuramyl-tripeptide beta -1,4-N-acetylglucosaminidase, no gene assigned.
- 1,6-anhydrous-N-Acetylmuramyl-tripeptide + H2O → L-alanine-D-glutamate-meso-2,6-diaminoheptanedioate + 1,6-anhydrous-N-Acetylmuramate in the cytosol. Anhydrous-N-Acetylmuramyl-tripeptide amidase, no gene assigned.
- L-alanine-D-glutamate-meso-2,6-diaminoheptanedioate + ATP + UDP-N-acetylmuramate → ADP + H+ + Phosphate + UDP-N-acetylmuramoyl-L-alanyl-D-gamma-glutamyl-meso-2,6-diaminopimelate in the cytosol. UDP-N-acetylmuramate:L-alanyl-gamma-D-glutamyl-meso-diaminopimelate ligase, no gene assigned.

Subsystem: Murein Recycling